Pathway: beta-Alanine metabolism - Chloracidobacterium thermophilum
KEGG pathway ctm00410
Organism: Chloracidobacterium thermophilum (Prokaryotes > Bacteria > Acidobacteriota > Chloracidobacterium)
The steps and any description are KEGG's general ones. This genome's genes are matched to them by orthology.
Class: Metabolism > Metabolism of other amino acids

Reactions
* Propenoyl-CoA <=> 3-Hydroxypropionyl-CoA. 3-Hydroxypropionyl-CoA <=> Propenoyl-CoA + H2O (R03045, EC 4.2.1.17). Catalysed by 3-hydroxyacyl-CoA dehydrogenase / enoyl-CoA hydratase / 3-hydroxybutyryl-CoA epimerase: Cabther_B0570.
* beta-Alanine <=> 3-Oxopropanoate. beta-Alanine + 2-Oxoglutarate <=> 3-Oxopropanoate + L-Glutamate (R00908, EC 2.6.1.19). Catalysed by 4-aminobutyrate aminotransferase: Cabther_A0253.
* beta-Alanine => Pantothenate. ATP + (R)-Pantoate + beta-Alanine <=> AMP + Diphosphate + Pantothenate (R02473, EC 6.3.2.1). Catalysed by pantoate--beta-alanine ligase: Cabther_A0190, Cabther_A0700.
* L-Aspartate => beta-Alanine. L-Aspartate <=> beta-Alanine + CO2 (R00489, EC 4.1.1.11). Catalysed by aspartate 1-decarboxylase: Cabther_A0195.
* 3-Aminopropanal => beta-Alanine. 3-Aminopropanal + NAD+ + H2O <=> beta-Alanine + NADH + H+ (R00904, EC 1.2.1.3). Catalysed by aldehyde dehydrogenase (NAD+): Cabther_B0254.
* 4-Aminobutyraldehyde => 4-Aminobutanoate. 4-Aminobutyraldehyde + NAD+ + H2O <=> 4-Aminobutanoate + NADH + H+ (R02549, EC 1.2.1.3). Catalysed by aldehyde dehydrogenase (NAD+): Cabther_B0254.
